Organism: Vaccinium macrocarpon
Source: MapMan bin assignment (PLAZA 5.0)

Genes assigned to this bin (3):
- vmacro22217
- vmacro22218
- vmacro22219

MapMan bin: Protein biosynthesis > ribosome biogenesis > large ribosomal subunit (LSU) > LSU processome > pre-60S ribosomal subunit nuclear export > ATP-dependent export factor (MDN1)
Identifier: 17.1.2.2.2.4
Parent bin: Protein biosynthesis > ribosome biogenesis > large ribosomal subunit (LSU) > LSU processome > pre-60S ribosomal subunit nuclear export
